Organism: Solanum tuberosum
Source: MapMan bin assignment (Mercator4 v7, UniTato)

Superoxide dismutase activities (9):
Soltu.DM.01G022650, Soltu.DM.02G001300, Soltu.DM.03G010200, Soltu.DM.03G013800, Soltu.DM.06G011380, Soltu.DM.06G012170, Soltu.DM.06G012180, Soltu.DM.08G026370, Soltu.DM.11G020830

2 (3):
Soltu.DM.02G022700, Soltu.DM.04G037660, Soltu.DM.12G004810

3 (9):
Soltu.DM.12G008110, Soltu.DM.08G027650, Soltu.DM.06G034810, Soltu.DM.08G018060, Soltu.DM.08G001830, Sotub09g015140, Soltu.DM.12G008100, Soltu.DM.06G028790, Soltu.DM.08G001820

MapMan bin: Redox homeostasis > reactive oxygen scavenging
Identifier: 9.1
Parent bin: Redox homeostasis
Child terms with annotated genes: Redox homeostasis > reactive oxygen scavenging > superoxide dismutase activities (9); 9 > 1 > 2 (3); 9 > 1 > 3 (9)
